Path2Models BMID000000142614: Pyruvate metabolism
Organism: Cryptococcus gattii serotype B (strain WM276 / ATCC MYA-4071)
38 reactions and 40 genes.
The model assigns no subsystems; reactions are grouped by the KEGG pathway of their KEGG reaction, so a group may be only a fragment of its pathway. Arrows are two-way because the pipeline did not curate directions.

- succinate(2-) + Ubiquinone ⇌ Ubiquinol + fumarate(2-) in the intracellular. Succinate:ubiquinone oxidoreductase (EC 1.3.5.1), encoded by CGB_B4140C or CGB_B8170W or CGB_G1600C or CGB_H4700C.
- H2O + fumarate(2-) ⇌ (S)-malate in the intracellular. (S)-malate hydro-lyase (fumarate-forming) (EC 4.2.1.2), encoded by CGB_C2510W.
- H(+) + NADH(2-) + oxaloacetate ⇌ NAD(+) + (S)-malate in the intracellular. (S)-malate:NAD+ oxidoreductase (EC 1.1.1.299, 1.1.1.37, 1.1.1.38), encoded by CGB_G1590C or CGB_G2280C.
- NAD(+) + (S)-malate ⇌ NADH(2-) + CO(2) + pyruvate in the intracellular. (S)-malate:NAD+ oxidoreductase (decarboxylating) (EC 1.1.1.38, 1.1.1.39, 1.1.1.40, 4.1.1.3), encoded by CGB_F1440C or CGB_H3250W or CGB_N1410W.
- H(+) + H(+) + pyruvate + Thiamine diphosphate ⇌ CO(2) + 2-Hydroxyethyl-ThPP in the intracellular. pyruvate:thiamin diphosphate acetaldehydetransferase (decarboxylating) (EC 1.2.4.1, 2.2.1.6, 4.1.1.1), encoded by CGB_D1420W or CGB_F0390C or CGB_B2830W or CGB_N2230C or CGB_D4870W or CGB_I0650W.
- H(+) + [Dihydrolipoyllysine-residue acetyltransferase] S-acetyldihydrolipoyllysine + Thiamine diphosphate ⇌ 2-Hydroxyethyl-ThPP + Enzyme N6-(lipoyl)lysine in the intracellular. R03270 (EC 1.2.4.1), encoded by CGB_D1420W or CGB_F0390C or CGB_D4870W or CGB_I0650W.
- H(+) + NADH(2-) + Enzyme N6-(lipoyl)lysine ⇌ dihydrolipoylprotein + NAD(+) in the intracellular. enzyme N6-(dihydrolipoyl)lysine:NAD+ oxidoreductase (EC 1.8.1.4), encoded by CGB_I0650W or CGB_B5780W or CGB_B6710W or CGB_A3590W or CGB_A4780C or CGB_E3400W or CGB_D1420W or CGB_D4870W or CGB_F0390C.
- dihydrolipoylprotein + acetyl-CoA(4-) ⇌ CoA + [Dihydrolipoyllysine-residue acetyltransferase] S-acetyldihydrolipoyllysine in the intracellular. acetyl-CoA:enzyme N6-(dihydrolipoyl)lysine S-acetyltransferase (EC 2.3.1.12), encoded by CGB_D4870W or CGB_D1420W or CGB_F0390C or CGB_I0650W.
- H2O + acetaldehyde + NAD(+) ⇌ 2 H(+) + NADH(2-) + acetate in the intracellular. Acetaldehyde:NAD+ oxidoreductase (EC 1.17.1.4, 1.2.1.18, 1.2.1.19, 1.2.1.21, 1.2.1.22, 1.2.1.24, 1.2.1.28, 1.2.1.3, 1.2.1.31, 1.2.1.32, 1.2.1.36, 1.2.1.39, 1.2.1.41, 1.2.1.46, 1.2.1.47, 1.2.1.48, 1.2.1.5, 1.2.1.69, 1.2.1.8, 1.5.1.12), encoded by CGB_A8240C.
- acetyl phosphate(2-) + ADP ⇌ acetate + ATP in the intracellular. ATP:acetate phosphotransferase (EC 2.7.2.1, 2.7.2.15), encoded by CGB_N2330W.
- H(+) + acetate + ATP ⇌ diphosphate(3-) + acetyl AMP in the intracellular. ATP:acetate adenylyltransferase (EC 6.2.1.1), encoded by CGB_A9150C.
- H(+) + AMP + acetyl-CoA(4-) ⇌ CoA + acetyl AMP in the intracellular. acetyl adenylate:CoA acetyltransferase (EC 6.2.1.1), encoded by CGB_A9150C.
- acetyl phosphate(2-) + phosphate ⇌ diphosphate(3-) + acetate in the intracellular. diphosphate:acetate phosphotransferase (EC 2.7.2.12), encoded by CGB_N2330W.
- H2O + NADP(+) + acetaldehyde ⇌ 2 H(+) + acetate + NADPH in the intracellular. Acetaldehyde:NADP+ oxidoreductase (EC 1.2.1.3, 1.2.1.4, 1.2.1.5), encoded by CGB_A8240C.
- CoA + acetate + ATP ⇌ acetyl-CoA(4-) + ADP + phosphate in the intracellular. Acetate:CoA ligase (ADP-forming) (EC 6.2.1.13), encoded by CGB_A9150C.
- CoA + acetoacetyl-CoA(4-) ⇌ 2 acetyl-CoA(4-) in the intracellular. Acetyl-CoA:acetyl-CoA C-acetyltransferase (EC 2.3.1.16, 2.3.1.9), encoded by CGB_C7600W.
- H2O + acetyl-CoA(4-) + 3-methyl-2-oxobutanoate ⇌ H(+) + CoA + (2S)-2-isopropylmalate(2-) in the intracellular. acetyl-CoA:3-methyl-2-oxobutanoate C-acetyltransferase (thioester-hydrolysing, carboxymethyl-forming) (EC 2.3.3.13, 4.1.3.12), encoded by CGB_L1520C.
- H2O + 2-oxoglutarate + acetyl-CoA(4-) ⇌ H(+) + (2R)-homocitrate + CoA in the intracellular. acetyl-CoA:2-oxoglutarate C-acetyltransferase (thioester-hydrolysing, carboxymethyl forming) (EC 2.3.3.14, 4.1.3.21), encoded by CGB_D3430W.
- H2O + acetyl-CoA(4-) + glyoxylate ⇌ H(+) + CoA + (S)-malate in the intracellular. acetyl-CoA:glyoxylate C-acetyltransferase (thioester-hydrolysing, carboxymethyl-forming) (EC 2.3.3.9, 4.1.3.2), encoded by CGB_L3620W.
- CO(2) + pyruvate + NADPH ⇌ NADP(+) + (S)-malate in the intracellular. (S)-Malate:NADP+ oxidoreductase(oxaloacetate-decarboxylating) (EC 1.1.1.38, 1.1.1.39, 1.1.1.40, 4.1.1.3), encoded by CGB_N1410W.
- pyruvate + (S)-malate ⇌ (S)-lactate + oxaloacetate in the intracellular. (S)-Lactate:oxaloacetate oxidoreductase (EC 1.1.99.7), encoded by CGB_D2490W or CGB_D6180C or CGB_L1280W.
- 2 H(+) + pyruvate + 2 ferrocytochrome c ⇌ (S)-lactate + 2 ferricytochrome c in the intracellular. (S)-Lactate:ferricytochrome-c 2-oxidoreductase (EC 1.1.2.3), encoded by CGB_D2490W or CGB_D6180C or CGB_L1280W.
- H(+) + NADH(2-) + pyruvate ⇌ (S)-lactate + NAD(+) in the intracellular. (S)-Lactate:NAD+ oxidoreductase (EC 1.1.1.27), encoded by CGB_D2490W or CGB_D6180C or CGB_L1280W.
- H(+) + NADH(2-) + pyruvate ⇌ (R)-lactate + NAD(+) in the intracellular. (R)-Lactate:NAD+ oxidoreductase (EC 1.1.1.28), encoded by CGB_A9480C.
- H(+) + NADH(2-) + methylglyoxal ⇌ NAD(+) + (R)-lactaldehyde in the intracellular. (R)-Lactaldehyde:NAD+ oxidoreductase (EC 1.1.1.21, 1.1.1.78, 1.1.1.79), encoded by CGB_C4210C.
- CO(2) + ADP + phosphoenolpyruvate ⇌ ATP + oxaloacetate in the intracellular. ATP:oxaloacetate carboxy-lyase (transphosphorylating;phosphoenolpyruvate-forming) (EC 4.1.1.49), encoded by CGB_H4450C.
- pyruvate + ATP + bicarbonate ⇌ H(+) + oxaloacetate + ADP + phosphate in the intracellular. Pyruvate:carbon-dioxide ligase (ADP-forming) (EC 6.4.1.1), encoded by CGB_F5620C.
- H(+) + oxaloacetate + phosphate ⇌ CO(2) + H2O + phosphoenolpyruvate in the intracellular. phosphate:oxaloacetate carboxy-lyase (adding phosphate;phosphoenolpyruvate-forming) (EC 4.1.1.31), encoded by CGB_H4450C.
- H(+) + CO(2) + reduced ferredoxin + acetyl-CoA(4-) ⇌ CoA + oxidized ferredoxin + pyruvate in the intracellular. pyruvate:ferredoxin 2-oxidoreductase (CoA-acetylating) (EC 1.2.7.-, 1.2.7.1), encoded by CGB_D1420W or CGB_D4870W or CGB_F0390C or CGB_I0650W.
- pyruvate + ATP ⇌ H(+) + ADP + phosphoenolpyruvate in the intracellular. ATP:pyruvate 2-O-phosphotransferase (EC 2.7.1.40), encoded by CGB_C4530W or CGB_D9620W or CGB_E3390C.
- pyruvate + ribonucleoside triphosphate ⇌ ribonucleoside diphosphate + phosphoenolpyruvate in the intracellular. NTP:pyruvate O2-phosphotransferase (EC 2.7.1.40), encoded by CGB_C4530W.
- H(+) + oxaloacetate + GTP ⇌ CO(2) + GDP(2-) + phosphoenolpyruvate in the intracellular. GTP:oxaloacetate carboxy-lyase (adding GTP;phosphoenolpyruvate-forming) (EC 4.1.1.32), encoded by CGB_H4450C.
- H(+) + CO(2) + phosphoenolpyruvate + IDP ⇌ ITP(3-) + oxaloacetate in the intracellular. ITP:oxaloacetate carboxy-lyase (adding ITP; phosphoenolpyruvate-forming) (EC 4.1.1.32, 4.1.1.49), encoded by CGB_H4450C.
- H(+) + oxaloacetate ⇌ CO(2) + pyruvate in the intracellular. oxaloacetate carboxy-lyase (pyruvate-forming) (EC 1.1.1.38, 1.1.1.40, 4.1.1.-, 4.1.1.3), encoded by CGB_F5620C.
- CoA + pyruvate ⇌ acetyl-CoA(4-) + formate in the intracellular. Acetyl-CoA:formate C-acetyltransferase (EC 1.97.1.4, 2.3.1.54), encoded by CGB_D1420W or CGB_D4870W or CGB_F0390C or CGB_I0650W.
- H(+) + malonyl-CoA(5-) + ADP + phosphate ⇌ acetyl-CoA(4-) + ATP + bicarbonate in the intracellular. Acetyl-CoA:carbon-dioxide ligase (ADP-forming) (EC 6.4.1.2), encoded by CGB_F3610C.
- H2O + pyruvate + ATP ⇌ 2 H(+) + AMP + phosphoenolpyruvate + phosphate in the intracellular. ATP:pyruvate,water phosphotransferase (EC 2.7.9.2), encoded by CGB_C4530W.
- methylglyoxal + glutathione ⇌ (R)-S-lactoylglutathionate(1-) in the intracellular. (R)-S-Lactoylglutathione methylglyoxal-lyase (isomerizing) (EC 4.4.1.5), encoded by CGB_H4430C.